A KEGG organism pathway
Organism: Scytonema sp. HK-05 (Prokaryotes > Bacteria > Cyanobacteriota > Scytonema)
Genes are placed on KEGG's reference pathway by orthology. The organism may not use every step.

Reactions:
- L-Tyrosine => L-Tyrosyl-tRNA(Tyr). ATP + L-Tyrosine + tRNA(Tyr) <=> AMP + Diphosphate + L-Tyrosyl-tRNA(Tyr) (R02918, EC 6.1.1.1). Catalysed by tyrosyl-tRNA synthetase: SAMD_10900.
- L-Alanine => L-Alanyl-tRNA. ATP + L-Alanine + tRNA(Ala) <=> AMP + Diphosphate + L-Alanyl-tRNA (R03038, EC 6.1.1.7). Catalysed by alanyl-tRNA synthetase: alaS (SAMD_53740).
- L-Arginine => L-Arginyl-tRNA(Arg). ATP + L-Arginine + tRNA(Arg) <=> AMP + Diphosphate + L-Arginyl-tRNA(Arg) (R03646, EC 6.1.1.19). Catalysed by arginyl-tRNA synthetase: SAMD_13860.
- L-Asparagine => L-Asparaginyl-tRNA(Asn). ATP + L-Asparagine + tRNA(Asn) <=> AMP + Diphosphate + L-Asparaginyl-tRNA(Asn) (R03648, EC 6.1.1.22). Catalysed by asparaginyl-tRNA synthetase: asnC (SAMD_12470).
- L-Asparaginyl-tRNA(Asn) => L-Aspartyl-tRNA(Asn). L-Asparaginyl-tRNA(Asn) + L-Glutamate + Orthophosphate + ADP <=> L-Aspartyl-tRNA(Asn) + L-Glutamine + ATP + H2O (R04212, EC 6.3.5.6). Catalysed by aspartyl-tRNA(Asn)/glutamyl-tRNA(Gln) amidotransferase subunit A: SAMD_04660, SAMD_22110; aspartyl-tRNA(Asn)/glutamyl-tRNA(Gln) amidotransferase subunit B: SAMD_00640; aspartyl-tRNA(Asn)/glutamyl-tRNA(Gln) amidotransferase subunit C: SAMD_10270.
- L-Cysteine => L-Cysteinyl-tRNA(Cys). ATP + L-Cysteine + tRNA(Cys) <=> AMP + Diphosphate + L-Cysteinyl-tRNA(Cys) (R03650, EC 6.1.1.16). Catalysed by cysteinyl-tRNA synthetase: SAMD_25010.
- Glutaminyl-tRNA => L-Glutamyl-tRNA(Gln). Glutaminyl-tRNA + L-Glutamate + Orthophosphate + ADP <=> L-Glutamyl-tRNA(Gln) + L-Glutamine + ATP + H2O (R03905, EC 6.3.5.7). Catalysed by aspartyl-tRNA(Asn)/glutamyl-tRNA(Gln) amidotransferase subunit A: SAMD_04660, SAMD_22110; aspartyl-tRNA(Asn)/glutamyl-tRNA(Gln) amidotransferase subunit B: SAMD_00640; aspartyl-tRNA(Asn)/glutamyl-tRNA(Gln) amidotransferase subunit C: SAMD_10270.
- Glycine => Glycyl-tRNA(Gly). ATP + Glycine + tRNA(Gly) <=> AMP + Diphosphate + Glycyl-tRNA(Gly) (R03654, EC 6.1.1.14). Catalysed by glycyl-tRNA synthetase alpha chain: glyQ (SAMD_14900); glycyl-tRNA synthetase beta chain: glyS (SAMD_73800).
- L-Histidine => L-Histidyl-tRNA(His). ATP + L-Histidine + tRNA(His) <=> AMP + Diphosphate + L-Histidyl-tRNA(His) (R03655, EC 6.1.1.21). Catalysed by histidyl-tRNA synthetase: SAMD_53310.
- L-Isoleucine => L-Isoleucyl-tRNA(Ile). ATP + L-Isoleucine + tRNA(Ile) <=> AMP + Diphosphate + L-Isoleucyl-tRNA(Ile) (R03656, EC 6.1.1.5). Catalysed by isoleucyl-tRNA synthetase: ileS (SAMD_52660).
- L-Leucine => L-Leucyl-tRNA. ATP + L-Leucine + tRNA(Leu) <=> AMP + Diphosphate + L-Leucyl-tRNA (R03657, EC 6.1.1.4). Catalysed by leucyl-tRNA synthetase: leuS (SAMD_59030).
- L-Lysine => L-Lysyl-tRNA. ATP + L-Lysine + tRNA(Lys) <=> AMP + Diphosphate + L-Lysyl-tRNA (R03658, EC 6.1.1.6). Catalysed by lysyl-tRNA synthetase, class II: SAMD_23880.
- L-Methionine => L-Methionyl-tRNA. ATP + L-Methionine + tRNA(Met) <=> AMP + Diphosphate + L-Methionyl-tRNA (R03659, EC 6.1.1.10). Catalysed by methionyl-tRNA synthetase: SAMD_15370.
- L-Methionyl-tRNA + 10-Formyltetrahydrofolate <=> Tetrahydrofolate + N-Formylmethionyl-tRNA (R03940, EC 2.1.2.9). Catalysed by methionyl-tRNA formyltransferase: SAMD_43100.
- L-Phenylalanine => L-Phenylalanyl-tRNA(Phe). ATP + L-Phenylalanine + tRNA(Phe) <=> AMP + Diphosphate + L-Phenylalanyl-tRNA(Phe) (R03660, EC 6.1.1.20). Catalysed by phenylalanyl-tRNA synthetase alpha chain: SAMD_13070, pheS (SAMD_43740); phenylalanyl-tRNA synthetase beta chain: SAMD_46160.
- L-Proline => L-Prolyl-tRNA(Pro). ATP + L-Proline + tRNA(Pro) <=> AMP + Diphosphate + L-Prolyl-tRNA(Pro) (R03661, EC 6.1.1.15). Catalysed by prolyl-tRNA synthetase: SAMD_07340.
- L-Serine => L-Seryl-tRNA(Ser). ATP + L-Serine + tRNA(Ser) <=> AMP + Diphosphate + L-Seryl-tRNA(Ser) (R03662, EC 6.1.1.11). Catalysed by seryl-tRNA synthetase: SAMD_44530.
- L-Threonine => L-Threonyl-tRNA(Thr). ATP + L-Threonine + tRNA(Thr) <=> AMP + Diphosphate + L-Threonyl-tRNA(Thr) (R03663, EC 6.1.1.3). Catalysed by threonyl-tRNA synthetase: thrS (SAMD_49840).
- L-Tryptophan => L-Tryptophanyl-tRNA(Trp). ATP + L-Tryptophan + tRNA(Trp) <=> AMP + Diphosphate + L-Tryptophanyl-tRNA(Trp) (R03664, EC 6.1.1.2). Catalysed by tryptophanyl-tRNA synthetase: SAMD_42070.
- L-Valine => L-Valyl-tRNA(Val). ATP + L-Valine + tRNA(Val) <=> AMP + Diphosphate + L-Valyl-tRNA(Val) (R03665, EC 6.1.1.9). Catalysed by valyl-tRNA synthetase: SAMD_43630.
- L-Aspartate => L-Aspartyl-tRNA(Asp). tRNA(Asp) + L-Aspartate + ATP <=> L-Aspartyl-tRNA(Asp) + Diphosphate + AMP (R05577, EC 6.1.1.12). Catalysed by aspartyl-tRNA synthetase: aspS (SAMD_05750).
- L-Glutamate => L-Glutamyl-tRNA(Glu). tRNA(Glu) + L-Glutamate + ATP <=> L-Glutamyl-tRNA(Glu) + Diphosphate + AMP (R05578, EC 6.1.1.17). Catalysed by glutamyl-tRNA synthetase: SAMD_40250.
- L-Serine => L-Seryl-tRNA(Sec). ATP + L-Serine + tRNA(Sec) <=> AMP + Diphosphate + L-Seryl-tRNA(Sec) (R08218, EC 6.1.1.11). Catalysed by seryl-tRNA synthetase: SAMD_44530.

Other genes on the map:
- SAMD_13910: tRNA-Ala [K14218]
- SAMD_14870: tRNA-Ala [K14218]
- SAMD_31420: tRNA-Ala [K14218]
- SAMD_36790: tRNA-Ala [K14218]
- SAMD_15260: tRNA-Arg [K14219]
- SAMD_17520: tRNA-Arg [K14219]
- SAMD_39790: tRNA-Arg [K14219]
- SAMD_45210: tRNA-Arg [K14219]
- SAMD_60760: tRNA-Asn [K14220]
- SAMD_40240: tRNA-Asp [K14221]
- SAMD_57950: tRNA-Cys [K14222]
- SAMD_60300: tRNA-Gln [K14223]
- SAMD_21520: tRNA-Glu [K14224]
- SAMD_12710: tRNA-Gly [K14225]
- SAMD_13260: tRNA-Gly [K14225]
- SAMD_64480: tRNA-Gly [K14225]
- SAMD_57640: tRNA-His [K14226]
- SAMD_13900: tRNA-Ile [K14227]
- SAMD_14880: tRNA-Ile [K14227]
- SAMD_17350: tRNA-Leu [K14228]
- SAMD_31000: tRNA-Leu [K14228]
- SAMD_59870: tRNA-Ser [K14228]
- SAMD_59890: tRNA-Leu [K14228]
- SAMD_01170: tRNA-Lys [K14229]
- SAMD_40150: tRNA-Met [K14230]
- SAMD_52360: tRNA-Met [K14230]
- SAMD_32110: tRNA-Phe [K14231]
- SAMD_28280: tRNA-Pro [K14232]
- SAMD_31800: tRNA-Pro [K14232]
- SAMD_41930: tRNA-Pro [K14232]
- SAMD_13960: tRNA-Ser [K14233]
- SAMD_14960: tRNA-Ser [K14233]
- SAMD_39520: tRNA-Ser [K14233]
- SAMD_49080: tRNA-Ser [K14233]
- SAMD_06850: tRNA-Thr [K14234]
- SAMD_19360: tRNA-Thr [K14234]
- SAMD_19800: tRNA-Thr [K14234]
- SAMD_23330: tRNA-Trp [K14235]
- SAMD_19370: tRNA-Tyr [K14236]
- SAMD_14970: tRNA-Val [K14237]
- SAMD_19990: tRNA-Val [K14237]
- SAMD_48180: tRNA-Val [K14237]

Name of this pathway: Aminoacyl-tRNA biosynthesis - Scytonema sp. HK-05
KEGG pathway scyt00970
Class: Genetic Information Processing > Translation
